A KEGG organism pathway
Organism: Latimeria chalumnae (coelacanth) (Eukaryotes > Animals > Fishes > Coelacanthiformes)
The steps and any description are KEGG's general ones. This genome's genes are matched to them by orthology.

Reactions:
1,3,7-Trimethyluric acid => 3,6,8-Trimethylallantoin. 1,3,7-Trimethyluric acid + Oxygen + 2 H2O <=> 3,6,8-Trimethylallantoin + CO2 + Hydrogen peroxide (R07981, EC 1.7.3.3). Catalysed by urate oxidase: UOX (102360643).

Name of this pathway: Caffeine metabolism - Latimeria chalumnae (coelacanth)
KEGG pathway lcm00232
Class: Metabolism > Biosynthesis of other secondary metabolites
